# Ntf4
Organism: Rattus norvegicus (translated from human by orthology)
Identifier: P34131
Protein name: Neurotrophin-4

Regulation collected from pathway and interaction resources:
- Ntrk2 acts on Ntf4 [AlzPathway, CellCall, HINT, HPRD, Lit-BM-17, PhosphoPoint, Wang; PMID 9775403, 11738045, 11855816, 29997244, 25241761]
- A6HIA5 inhibits Ntf4 [AlzPathway, CellCall, HPRD, Wang; PMID 9775403, 7541633]
- A0A0G2JSI8 regulates transcription of Ntf4 [HTRIdb; PMID 20610535]
- Binding partners, no direction known: Ntf4 [HINT, HPRD; PMID 10388563, 10490030, 10631974, 11738045, 7703225, 8241191]